A KEGG organism pathway
Organism: Mycolicibacterium frederiksbergense (Prokaryotes > Bacteria > Actinomycetota > Mycolicibacterium)
Projected from a reference pathway through KEGG orthologs, so not all of it need apply to this organism.
Only part of this genome's gene assignments is listed here.

## Reactions
D-Glucose 1-phosphate => dTDP-glucose. dTTP + D-Glucose 1-phosphate <=> Diphosphate + dTDP-glucose (R02328, EC 2.7.7.24). Catalysed by glucose-1-phosphate thymidylyltransferase: rfbA (EXE63_11860).
dTDP-glucose => dTDP-4-oxo-6-deoxy-D-glucose. dTDP-glucose <=> dTDP-4-oxo-6-deoxy-D-glucose + H2O (R06513, EC 4.2.1.46). Catalysed by dTDP-glucose 4,6-dehydratase: rfbB (EXE63_09080).

The pathway described above: Acarbose and validamycin biosynthesis - Mycolicibacterium frederiksbergense
KEGG pathway mfre00525
Class: Metabolism > Biosynthesis of other secondary metabolites
